A KEGG organism pathway
Organism: Saccharobesus litoralis (Prokaryotes > Bacteria > other Gammaproteobacteria > Saccharobesus)
The steps and any description are KEGG's general ones. This genome's genes are matched to them by orthology.

Reaction sequence 1
1) L-Glutamate => gamma-L-Glutamyl-L-cysteine. ATP + L-Glutamate + L-Cysteine <=> ADP + Orthophosphate + gamma-L-Glutamyl-L-cysteine (R00894, EC 6.3.2.2). Catalysed by glutamate---cysteine ligase: C2869_16085.
2) gamma-L-Glutamyl-L-cysteine => Glutathione. ATP + gamma-L-Glutamyl-L-cysteine + Glycine <=> ADP + Orthophosphate + Glutathione (R00497, EC 6.3.2.3). Catalysed by glutathione synthase: C2869_12990.

Further reactions
- 5-Oxoproline => L-Glutamate. ATP + 5-Oxoproline + 2 H2O <=> ADP + Orthophosphate + L-Glutamate (R00251, EC 3.5.2.9). Catalysed by 5-oxoprolinase (ATP-hydrolysing) subunit A: C2869_07155.
- NADPH + Glutathione disulfide => NADP+ + Glutathione. 2 Glutathione + NADP+ <=> Glutathione disulfide + NADPH + H+ (R00115, EC 1.8.1.7). Catalysed by glutathione reductase (NADPH): C2869_20490.
- Glutathione => Glutathione disulfide. Hydrogen peroxide + 2 Glutathione <=> Glutathione disulfide + 2 H2O (R00274, EC 1.11.1.9). Catalysed by glutathione peroxidase: C2869_02385.
- Glutathione => Cys-Gly + L-Glutamate. Glutathione + H2O <=> Cys-Gly + L-Glutamate (R00494, EC 3.4.19.13). Catalysed by gamma-glutamyltranspeptidase / glutathione hydrolase: ggt (C2869_05525).
- Cys-Gly => Glycine + L-Cysteine. Cys-Gly + H2O <=> L-Cysteine + Glycine (R00899, EC 3.4.11.1, 3.4.11.2, 3.4.13.-). Catalysed by leucyl aminopeptidase: C2869_18310; aminopeptidase N: C2869_15360; dipeptidase D: C2869_11770.
- Glutathione + L-Amino acid => (5-L-Glutamyl)-L-amino acid + Cys-Gly. Glutathione + L-Amino acid <=> Cys-Gly + (5-L-Glutamyl)-L-amino acid (R01262, EC 2.3.2.2). Catalysed by gamma-glutamyltranspeptidase / glutathione hydrolase: ggt.
- RX + Glutathione => R-S-Glutathione. RX + Glutathione <=> Halide + R-S-Glutathione (R03522, EC 2.5.1.18). Catalysed by glutathione S-transferase: C2869_10650, C2869_09200, C2869_19755, C2869_12650, C2869_04345, C2869_05325.
- R-S-Glutathione => R-S-Cysteinylglycine + L-Glutamate. R-S-Glutathione + H2O <=> R-S-Cysteinylglycine + L-Glutamate (R03916, EC 2.3.2.2). Catalysed by gamma-glutamyltranspeptidase / glutathione hydrolase: ggt.
- R-S-Cysteinylglycine => S-Substituted L-cysteine + Glycine. R-S-Cysteinylglycine + H2O <=> S-Substituted L-cysteine + Glycine (R04951, EC 3.4.11.1, 3.4.11.2, 3.4.13.-). Catalysed by leucyl aminopeptidase: C2869_18310; aminopeptidase N: C2869_15360; dipeptidase D: C2869_11770.
- Glutathione => Glutathione disulfide. 2 Glutathione + ROOH <=> Glutathione disulfide + H2O + ROH (R12578, EC 1.11.1.27). Catalysed by glutathione-dependent peroxiredoxin: C2869_19030; glutaredoxin/glutathione-dependent peroxiredoxin: C2869_11995.
- NADP+ => NADPH. Isocitrate + NADP+ <=> 2-Oxoglutarate + CO2 + NADPH + H+ (R00267, EC 1.1.1.42). Catalysed by isocitrate dehydrogenase: C2869_00925.
- NADP+ => NADPH. 6-Phospho-D-gluconate + NADP+ <=> D-Ribulose 5-phosphate + CO2 + NADPH + H+ (R01528, EC 1.1.1.44). Catalysed by 6-phosphogluconate dehydrogenase: C2869_15140, C2869_22190, C2869_13920, C2869_06475.
- NADP+ => NADPH. beta-D-Glucose 6-phosphate + NADP+ <=> D-Glucono-1,5-lactone 6-phosphate + NADPH + H+ (R02736, EC 1.1.1.363, 1.1.1.49). Catalysed by glucose-6-phosphate 1-dehydrogenase: zwf (C2869_15910).
- Putrescine => Spermidine. S-Adenosylmethioninamine + Putrescine <=> 5'-Methylthioadenosine + Spermidine (R01920, EC 2.5.1.16). Catalysed by spermidine synthase: C2869_10260, C2869_10285.
- Cadaverine => Aminopropylcadaverine. S-Adenosylmethioninamine + Cadaverine <=> 5'-Methylthioadenosine + Aminopropylcadaverine (R08359, EC 2.5.1.16). Catalysed by spermidine synthase: C2869_10260, C2869_10285.

This pathway is Glutathione metabolism - Saccharobesus litoralis.
KEGG pathway cate00480
Class: Metabolism > Metabolism of other amino acids

Modules complete in this genome
- Glutathione biosynthesis, glutamate => glutathione (M00118)
